EMBL GEMs Paenisporosarcina indica PN2: Folate Metabolism
Organism: Paenisporosarcina indica PN2
6 reactions and 6 genes.
The model file names no subsystems; reactions are grouped by the subsystem or pathway that their identifiers have in BiGG, VMH, KEGG or MetaCyc, so a group may be only a fragment of its pathway.

- 7,8-Dihydrofolate + Nicotinamide adenine dinucleotide phosphate <=> Nicotinamide adenine dinucleotide phosphate - reduced + Folate in the cytosol. Dihydrofolate reductase, encoded by WP_075617766.1.
- Glycolaldehyde + H2O + Nicotinamide adenine dinucleotide => Glycolate + 2 H+ + Nicotinamide adenine dinucleotide - reduced in the cytosol. Glycolaldehyde dehydrogenase (EC 1.2.1.21), encoded by WP_075617829.1.
- ATP + 2 Amino 4 hydroxy 6 hydroxymethyl 7 8 dihydropteridine => AMP + H+ + 2 Amino 4 hydroxy 6 hydroxymethyl 7 8 dihydropteridine diphosphate in the cytosol. 2-amino-4-hydroxy-6-hydroxymethyldihydropteridine diphosphokinase, encoded by WP_075620316.1.
- 4-Aminobenzoate + 2 Amino 4 hydroxy 6 hydroxymethyl 7 8 dihydropteridine diphosphate => Dihydropteroate + Diphosphate in the cytosol. Dihydropteroate synthase (EC 2.5.1.15), encoded by WP_075620318.1.
- 5,10-Methylenetetrahydrofolate + Nicotinamide adenine dinucleotide phosphate <=> 5,10-Methenyltetrahydrofolate + Nicotinamide adenine dinucleotide phosphate - reduced in the cytosol. Methylenetetrahydrofolate dehydrogenase (NADP) (EC 1.5.1.5), encoded by WP_075618052.1.
- H2O + 5,10-Methenyltetrahydrofolate <=> 10-Formyltetrahydrofolate + H+ in the cytosol. Methenyltetrahydrofolate cyclohydrolase (EC 3.5.4.9), encoded by WP_075618052.1 or WP_075619402.1.